Peptidoglycan biosynthesis in Calidifontibacillus erzurumensis

Class: Cell wall biogenesis. Proteins placed by automatic annotation (unreviewed entries).

Member: D-alanine--D-alanine ligase (EC 6.3.2.4). Genes: ddl (HR057_16545, A0A8J8GJ79)
  2 D-alanine + ATP = D-alanyl-D-alanine + ADP + phosphate + H(+) [RHEA:11224]
Member: UDP-N-acetylmuramate dehydrogenase (EC 1.3.1.98). Genes: murB (HR057_03265, A0A8J8KAN2)
  UDP-N-acetyl-alpha-D-muramate + NADP(+) = UDP-N-acetyl-3-O-(1-carboxyvinyl)-alpha-D-glucosamine + NADPH + H(+) [RHEA:12248]
Member: glutamate racemase (EC 5.1.1.3). Genes: racE (HR057_07200, A0A8J8GDA2)
  L-glutamate = D-glutamate [RHEA:12813]
Member: UDP-N-acetylmuramoyl-L-alanine--D-glutamate ligase (EC 6.3.2.9). Genes: murD (HR057_03250, A0A8J8GBJ8)
  UDP-N-acetyl-alpha-D-muramoyl-L-alanine + D-glutamate + ATP = UDP-N-acetyl-alpha-D-muramoyl-L-alanyl-D-glutamate + ADP + phosphate + H(+) [RHEA:16429]
Member: UDP-N-acetylglucosamine 1-carboxyvinyltransferase (EC 2.5.1.7). Genes: murA (HR057_09900, A0A8J8GEK0), murA (HR057_10120, A0A8J8GHY1)
  phosphoenolpyruvate + UDP-N-acetyl-alpha-D-glucosamine = UDP-N-acetyl-3-O-(1-carboxyvinyl)-alpha-D-glucosamine + phosphate [RHEA:18681]
Member: UDP-N-acetylmuramate--L-alanine ligase (EC 6.3.2.8). Genes: murC (HR057_06015, A0A8J8GDU5)
  UDP-N-acetyl-alpha-D-muramate + L-alanine + ATP = UDP-N-acetyl-alpha-D-muramoyl-L-alanine + ADP + phosphate + H(+) [RHEA:23372]
Member: UDP-N-acetylmuramoyl-L-alanyl-D-glutamate--2,6-diaminopimelate ligase (EC 6.3.2.13). Genes: murE (HR057_03235, A0A8J8GFC0)
  UDP-N-acetyl-alpha-D-muramoyl-L-alanyl-D-glutamate + meso-2,6-diaminopimelate + ATP = UDP-N-acetyl-alpha-D-muramoyl-L-alanyl-gamma-D-glutamyl-meso-2,6-diaminopimelate + ADP + phosphate + H(+) [RHEA:23676]
Member: UDP-N-acetylmuramoyl-tripeptide--D-alanyl-D-alanine ligase (EC 6.3.2.10). Genes: murF (HR057_03240, A0A8J8GBT4)
  D-alanyl-D-alanine + UDP-N-acetyl-alpha-D-muramoyl-L-alanyl-gamma-D-glutamyl-meso-2,6-diaminopimelate + ATP = UDP-N-acetyl-alpha-D-muramoyl-L-alanyl-gamma-D-glutamyl-meso-2,6-diaminopimeloyl-D-alanyl-D-alanine + ADP + phosphate + H(+) [RHEA:28374]
Member: phospho-N-acetylmuramoyl-pentapeptide-transferase (EC 2.7.8.13). Genes: mraY (HR057_03245, A0A8J8GE81)
  UDP-N-acetyl-alpha-D-muramoyl-L-alanyl-gamma-D-glutamyl-meso-2,6-diaminopimeloyl-D-alanyl-D-alanine + di-trans,octa-cis-undecaprenyl phosphate = di-trans,octa-cis-undecaprenyl diphospho-N-acetyl-alpha-D-muramoyl-L-alanyl-D-glutamyl-meso-2,6-diaminopimeloyl-D-alanyl-D-alanine + UMP [RHEA:28386]
Member: undecaprenyldiphospho-muramoylpentapeptide beta-N-acetylglucosaminyltransferase (EC 2.4.1.227). Genes: murG (HR057_03260, A0A8J8K7I5)
  di-trans,octa-cis-undecaprenyl diphospho-N-acetyl-alpha-D-muramoyl-L-alanyl-D-glutamyl-meso-2,6-diaminopimeloyl-D-alanyl-D-alanine + UDP-N-acetyl-alpha-D-glucosamine = di-trans,octa-cis-undecaprenyl diphospho-[N-acetyl-alpha-D-glucosaminyl-(1->4)]-N-acetyl-alpha-D-muramoyl-L-alanyl-D-glutamyl-meso-2,6-diaminopimeloyl-D-alanyl-D-alanine + UDP + H(+) [RHEA:31227]
Other members. Genes: HR057_01410 (A0A8J8GAN2), HR057_01580 (A0A8J8GAX6), HR057_03230 (A0A8J8GBC5), HR057_03225 (A0A8J8GC31), HR057_10225 (A0A8J8GE07), HR057_11740 (A0A8J8GEJ3), HR057_11325 (A0A8J8KCU5), HR057_01535 (A0A8J8KD91), HR057_01685 (A0A8J8KDA1)
